Path2Models BMID000000141346: Glucosinolate biosynthesis
Organism: Oryza sativa subsp. japonica
3 reactions and 6 genes.
The model assigns no subsystems; reactions are grouped by the KEGG pathway of their KEGG reaction, so a group may be only a fragment of its pathway. Arrows are two-way because the pipeline did not curate directions.

1. L-Valine:2-oxoglutarate aminotransferase, EC 2.6.1.42, 2.6.1.6
   3-methyl-2-oxobutanoate + L-glutamate <-> L-valine zwitterion + 2-oxoglutarate  (intracellular)
   Genes: LOC4328992 or LOC4331322 or LOC4332151 or LOC4336645 or LOC4338203 or LOC4339583

2. L-Isoleucine:2-oxoglutarate aminotransferase, EC 2.6.1.42, 2.6.1.67
   2-oxoglutarate + L-isoleucine zwitterion <-> (S)-3-methyl-2-oxovalerate + L-glutamate  (intracellular)
   Genes: LOC4328992 or LOC4331322 or LOC4332151 or LOC4336645 or LOC4338203 or LOC4339583

3. L-Leucine:2-oxoglutarate aminotransferase, EC 2.6.1.42, 2.6.1.6, 2.6.1.67
   4-methyl-2-oxopentanoate + L-glutamate <-> L-leucine zwitterion + 2-oxoglutarate  (intracellular)
   Genes: LOC4328992 or LOC4331322 or LOC4332151 or LOC4336645 or LOC4338203 or LOC4339583

Genes: LOC4328992, LOC4331322, LOC4332151, LOC4336645, LOC4338203, LOC4339583